Protein homeostasis > autophagy > phagophore expansion > ATG8-phosphatidylethanolamine conjugation system > ubiquitin-fold protein (ATG8)
Beta vulgaris, MapMan bin assignment (PLAZA 5.0)

Identifier: 19.3.3.4.1
Parent bin: Protein homeostasis > autophagy > phagophore expansion > ATG8-phosphatidylethanolamine conjugation system

Genes assigned to this bin (9):
EL10Ac5g13050, EL10Ac5g11249, EL10Ac2g02875, EL10Ac8g19494, EL10Ac4g07791, EL10As5g23579, EL10Ac6g14613, EL10Ac5g11953, EL10Ac8g20066
